Purine metabolism - Ensifer adhaerens OV14
KEGG pathway ead00230
Organism: Ensifer adhaerens OV14 (Prokaryotes > Bacteria > Alphaproteobacteria > Ensifer)
Genes are placed on KEGG's reference pathway by orthology. The organism may not use every step.
Class: Metabolism > Nucleotide metabolism

De novo purine biosynthesis, PRPP + glutamine => IMP (module M00048, complete in this genome):
1. 5-Phospho-alpha-D-ribose 1-diphosphate + L-Glutamine => 5-Phosphoribosylamine. 5-Phosphoribosylamine + Diphosphate + L-Glutamate <=> L-Glutamine + 5-Phospho-alpha-D-ribose 1-diphosphate + H2O (R01072, EC 2.4.2.14). Catalysed by amidophosphoribosyltransferase: OV14_2144.
2. 5-Phosphoribosylamine => 5'-Phosphoribosylglycinamide. ATP + 5-Phosphoribosylamine + Glycine <=> ADP + Orthophosphate + 5'-Phosphoribosylglycinamide (R04144, EC 6.3.4.13). Catalysed by phosphoribosylamine---glycine ligase: purD (OV14_1791).
3. 5'-Phosphoribosylglycinamide => 5'-Phosphoribosyl-N-formylglycinamide. 10-Formyltetrahydrofolate + 5'-Phosphoribosylglycinamide <=> Tetrahydrofolate + 5'-Phosphoribosyl-N-formylglycinamide (R04325, EC 2.1.2.2). Catalysed by phosphoribosylglycinamide formyltransferase 1: purN (OV14_2209).
4. 5'-Phosphoribosyl-N-formylglycinamide => 2-(Formamido)-N1-(5'-phosphoribosyl)acetamidine. ATP + 5'-Phosphoribosyl-N-formylglycinamide + L-Glutamine + H2O <=> ADP + Orthophosphate + 2-(Formamido)-N1-(5'-phosphoribosyl)acetamidine + L-Glutamate (R04463, EC 6.3.5.3). Catalysed by phosphoribosylformylglycinamidine synthase subunit PurS: purS (OV14_2947); phosphoribosylformylglycinamidine synthase subunit PurQ / glutaminase: purQ (OV14_2949); phosphoribosylformylglycinamidine synthase subunit PurL: purL (OV14_2952).
5. 2-(Formamido)-N1-(5'-phosphoribosyl)acetamidine => Aminoimidazole ribotide. ATP + 2-(Formamido)-N1-(5'-phosphoribosyl)acetamidine <=> ADP + Orthophosphate + Aminoimidazole ribotide (R04208, EC 6.3.3.1). Catalysed by phosphoribosylformylglycinamidine cyclo-ligase: OV14_2210.
6. Aminoimidazole ribotide => 5-Carboxyamino-1-(5-phospho-D-ribosyl)imidazole. ATP + Aminoimidazole ribotide + HCO3- <=> ADP + Orthophosphate + 5-Carboxyamino-1-(5-phospho-D-ribosyl)imidazole (R07404, EC 6.3.4.18). Catalysed by 5-(carboxyamino)imidazole ribonucleotide synthase: purK (OV14_0279).
7. 5-Carboxyamino-1-(5-phospho-D-ribosyl)imidazole <=> 1-(5-Phospho-D-ribosyl)-5-amino-4-imidazolecarboxylate (R07405, EC 5.4.99.18). Catalysed by 5-(carboxyamino)imidazole ribonucleotide mutase: OV14_0278.
8. 1-(5-Phospho-D-ribosyl)-5-amino-4-imidazolecarboxylate <=> 1-(5'-Phosphoribosyl)-5-amino-4-(N-succinocarboxamide)-imidazole. ATP + 1-(5-Phospho-D-ribosyl)-5-amino-4-imidazolecarboxylate + L-Aspartate <=> ADP + Orthophosphate + 1-(5'-Phosphoribosyl)-5-amino-4-(N-succinocarboxamide)-imidazole (R04591, EC 6.3.2.6). Catalysed by phosphoribosylaminoimidazole-succinocarboxamide synthase: purC (OV14_2843), purC (OV14_2946).
9. 1-(5'-Phosphoribosyl)-5-amino-4-(N-succinocarboxamide)-imidazole <=> 1-(5'-Phosphoribosyl)-5-amino-4-imidazolecarboxamide. 1-(5'-Phosphoribosyl)-5-amino-4-(N-succinocarboxamide)-imidazole <=> Fumarate + 1-(5'-Phosphoribosyl)-5-amino-4-imidazolecarboxamide (R04559, EC 4.3.2.2). Catalysed by adenylosuccinate lyase: OV14_2940.
10. 1-(5'-Phosphoribosyl)-5-amino-4-imidazolecarboxamide => 1-(5'-Phosphoribosyl)-5-formamido-4-imidazolecarboxamide. 10-Formyltetrahydrofolate + 1-(5'-Phosphoribosyl)-5-amino-4-imidazolecarboxamide <=> Tetrahydrofolate + 1-(5'-Phosphoribosyl)-5-formamido-4-imidazolecarboxamide (R04560, EC 2.1.2.3). Catalysed by phosphoribosylaminoimidazolecarboxamide formyltransferase / IMP cyclohydrolase: purH (OV14_0854).
11. 1-(5'-Phosphoribosyl)-5-formamido-4-imidazolecarboxamide <=> IMP. IMP + H2O <=> 1-(5'-Phosphoribosyl)-5-formamido-4-imidazolecarboxamide (R01127, EC 3.5.4.10). Catalysed by phosphoribosylaminoimidazolecarboxamide formyltransferase / IMP cyclohydrolase: purH.

Adenine ribonucleotide degradation, AMP => Urate (module M00958, complete in this genome):
1. AMP => IMP. Reaction R00181. No gene is listed for this step.
2. IMP => Inosine. IMP + H2O <=> Inosine + Orthophosphate (R01126, EC 3.1.3.5). Catalysed by 5'/3'-nucleotidase: surE (OV14_2618); 5'-nucleotidase / UDP-sugar diphosphatase: OV14_0300.
3. From the substrate of step 1: AMP => Adenosine. AMP + H2O <=> Adenosine + Orthophosphate (R00183, EC 3.1.3.5). Catalysed by 5'/3'-nucleotidase: surE; 5'-nucleotidase / UDP-sugar diphosphatase: OV14_0300.
4. Adenosine => Inosine. Adenosine + H2O <=> Inosine + Ammonia (R01560, EC 3.5.4.4). Catalysed by adenosine deaminase: OV14_0971; purine-nucleoside/S-methyl-5'-thioadenosine phosphorylase / adenosine deaminase: OV14_3801.
5. Inosine <=> Hypoxanthine. Inosine + Orthophosphate <=> Hypoxanthine + alpha-D-Ribose 1-phosphate (R01863, EC 2.4.2.1). Catalysed by purine-nucleoside phosphorylase: deoD (OV14_0967); purine-nucleoside/S-methyl-5'-thioadenosine phosphorylase / adenosine deaminase: OV14_3801.
6. Hypoxanthine => Xanthine. Hypoxanthine + NAD+ + H2O <=> Xanthine + NADH + H+ (R01768, EC 1.17.1.4). Catalysed by xanthine dehydrogenase molybdenum-binding subunit: OV14_b0316; xanthine dehydrogenase FAD-binding subunit: OV14_b0318; xanthine dehydrogenase small subunit: xdhA (OV14_3898), OV14_a0412; xanthine dehydrogenase large subunit: xdhB (OV14_3899), OV14_a0413.
7. Xanthine => Urate. Xanthine + NAD+ + H2O <=> Urate + NADH + H+ (R02103, EC 1.17.1.4). Catalysed by xanthine dehydrogenase molybdenum-binding subunit: OV14_b0316; xanthine dehydrogenase FAD-binding subunit: OV14_b0318; xanthine dehydrogenase small subunit: xdhA, OV14_a0412; xanthine dehydrogenase large subunit: xdhB, OV14_a0413.

Guanine ribonucleotide biosynthesis, IMP => GDP,GTP (module M00050, complete in this genome):
1. IMP => Xanthosine 5'-phosphate. IMP + NAD+ + H2O <=> Xanthosine 5'-phosphate + NADH + H+ (R01130, EC 1.1.1.205). Catalysed by IMP dehydrogenase: OV14_1689.
2. Xanthosine 5'-phosphate => GMP. ATP + Xanthosine 5'-phosphate + Ammonia <=> AMP + Diphosphate + GMP (R01230, EC 6.3.5.2). Catalysed by GMP synthase (glutamine-hydrolysing): OV14_0644, OV14_a0555, guaA (OV14_1203). Alternatively: ATP + Xanthosine 5'-phosphate + L-Glutamine + H2O <=> AMP + Diphosphate + GMP + L-Glutamate (R01231, EC 6.3.5.2). Catalysed by GMP synthase (glutamine-hydrolysing): OV14_0644, OV14_a0555, guaA.
3. GMP <=> GDP. ATP + GMP <=> ADP + GDP (R00332, EC 2.7.4.8). Catalysed by guanylate kinase: OV14_2168.
4. GDP <=> GTP. ATP + GDP <=> ADP + GTP (R00330, EC 2.7.4.6). Catalysed by nucleoside-diphosphate kinase: OV14_2189.

Adenine ribonucleotide biosynthesis, IMP => ADP,ATP (module M00049, complete in this genome):
1. IMP => N6-(1,2-Dicarboxyethyl)-AMP. GTP + IMP + L-Aspartate <=> GDP + Orthophosphate + N6-(1,2-Dicarboxyethyl)-AMP (R01135, EC 6.3.4.4). Catalysed by adenylosuccinate synthase: purA (OV14_0199).
2. N6-(1,2-Dicarboxyethyl)-AMP => AMP. N6-(1,2-Dicarboxyethyl)-AMP <=> Fumarate + AMP (R01083, EC 4.3.2.2). Catalysed by adenylosuccinate lyase: OV14_2940.
3. AMP <=> ADP. ATP + AMP <=> 2 ADP (R00127, EC 2.7.4.3). Catalysed by adenylate kinase: OV14_2433.
4. ADP <=> ATP. ATP + NDP <=> ADP + Nucleoside triphosphate (R00331, EC 2.7.4.6). Catalysed by nucleoside-diphosphate kinase: OV14_2189.

Guanine ribonucleotide degradation, GMP => Urate (module M00959, complete in this genome):
1. GMP => Guanosine. GMP + H2O <=> Guanosine + Orthophosphate (R01227, EC 3.1.3.5). Catalysed by 5'/3'-nucleotidase: surE; 5'-nucleotidase / UDP-sugar diphosphatase: OV14_0300.
2. Guanosine <=> Guanine. Guanosine + Orthophosphate <=> Guanine + alpha-D-Ribose 1-phosphate (R02147, EC 2.4.2.1). Catalysed by purine-nucleoside phosphorylase: deoD; purine-nucleoside/S-methyl-5'-thioadenosine phosphorylase / adenosine deaminase: OV14_3801.
3. Guanine => Xanthine. Guanine + H2O <=> Xanthine + Ammonia (R01676, EC 3.5.4.3). Catalysed by guanine deaminase: OV14_1269, guaD (OV14_3903), OV14_a0419.
4. Xanthine => Urate. Reaction R02103 (OV14_b0316, OV14_b0318, xdhA, OV14_a0412, xdhB, OV14_a0413), as in step 7 of module M00958.

Deoxyribonucleotide biosynthesis, ADP/GDP/CDP/UDP => dATP/dGTP/dCTP/dUTP (module M00053, partly present):
1. ADP => dADP. dADP + Thioredoxin disulfide + H2O <=> Thioredoxin + ADP (R02017, EC 1.17.4.1). Catalysed by ribonucleoside-diphosphate reductase alpha chain: nrd (OV14_2893).
2. dADP <=> dATP. ATP + dADP <=> ADP + dATP (R01137, EC 2.7.4.6). Catalysed by nucleoside-diphosphate kinase: OV14_2189.
3. New starting compound: GDP => dGDP. dGDP + Thioredoxin disulfide + H2O <=> GDP + Thioredoxin (R02019, EC 1.17.4.1). Catalysed by ribonucleoside-diphosphate reductase alpha chain: nrd.
4. dGDP <=> dGTP. ATP + dGDP <=> ADP + dGTP (R01857, EC 2.7.4.6). Catalysed by nucleoside-diphosphate kinase: OV14_2189.
5. New starting compound: CDP => dCDP. dCDP + Thioredoxin disulfide + H2O <=> Thioredoxin + CDP (R02024, EC 1.17.4.1). Catalysed by ribonucleoside-diphosphate reductase alpha chain: nrd.
6. dCDP => dCTP. ATP + dCDP <=> ADP + dCTP (R02326, EC 2.7.4.6). Catalysed by nucleoside-diphosphate kinase: OV14_2189.
7. New starting compound: UDP => dUDP. dUDP + Thioredoxin disulfide + H2O <=> Thioredoxin + UDP (R02018, EC 1.17.4.1). Catalysed by ribonucleoside-diphosphate reductase alpha chain: nrd.
8. dUDP => dUTP. ATP + dUDP <=> ADP + dUTP (R02331, EC 2.7.4.6). Catalysed by nucleoside-diphosphate kinase: OV14_2189.

Further reactions:
5-Hydroxyisourate => 5-Hydroxy-2-oxo-4-ureido-2,5-dihydro-1H-imidazole-5-carboxylate. 5-Hydroxyisourate + H2O <=> 5-Hydroxy-2-oxo-4-ureido-2,5-dihydro-1H-imidazole-5-carboxylate (R06601, EC 3.5.2.17). Catalysed by 5-hydroxyisourate hydrolase: OV14_3906, OV14_a0411.
(S)-Allantoin <=> Allantoate. (S)-Allantoin + H2O <=> Allantoate (R02425, EC 3.5.2.5). Catalysed by allantoinase: dht (OV14_b0512), dht (OV14_3666); allantoinase: OV14_3909, OV14_a0410.
D-Ribose 5-phosphate => 5-Phospho-alpha-D-ribose 1-diphosphate. ATP + D-Ribose 5-phosphate <=> AMP + 5-Phospho-alpha-D-ribose 1-diphosphate (R01049, EC 2.7.6.1). Catalysed by ribose-phosphate pyrophosphokinase: prsA (OV14_3804), prsA (OV14_3437).
1-(5'-Phosphoribosyl)-5-amino-4-imidazolecarboxamide <=> 5-Amino-4-imidazolecarboxyamide. 1-(5'-Phosphoribosyl)-5-amino-4-imidazolecarboxamide + Diphosphate <=> 5-Amino-4-imidazolecarboxyamide + 5-Phospho-alpha-D-ribose 1-diphosphate (R04378, EC 2.4.2.7). Catalysed by adenine phosphoribosyltransferase: apt (OV14_3822).
AMP => Adenine. AMP + H2O <=> Adenine + D-Ribose 5-phosphate (R00182, EC 3.2.2.4). Catalysed by AMP nucleosidase: OV14_2070.
Adenine => Hypoxanthine. Adenine + H2O <=> Hypoxanthine + Ammonia (R01244, EC 3.5.4.2). Catalysed by adenine deaminase: adeC (OV14_3882), adeC (OV14_a0121), adeC (OV14_a0124), adeC (OV14_a0388).
Hypoxanthine => IMP. IMP + Diphosphate <=> Hypoxanthine + 5-Phospho-alpha-D-ribose 1-diphosphate (R01132, EC 2.4.2.8). Catalysed by hypoxanthine phosphoribosyltransferase: OV14_0115.
Adenine <=> Deoxyadenosine. Deoxyadenosine + Orthophosphate <=> Adenine + 2-Deoxy-D-ribose 1-phosphate (R02557, EC 2.4.2.1). Catalysed by purine-nucleoside phosphorylase: deoD.
dAMP <=> dADP. ATP + dAMP <=> ADP + dADP (R01547, EC 2.7.4.3). Catalysed by adenylate kinase: OV14_2433.
dAMP <=> Deoxyadenosine. dAMP + H2O <=> Deoxyadenosine + Orthophosphate (R02088, EC 3.1.3.5, 3.1.3.89). Catalysed by 5'/3'-nucleotidase: surE; 5'-nucleotidase: OV14_2120; 5'-nucleotidase / UDP-sugar diphosphatase: OV14_0300.
Deoxyadenosine => Deoxyinosine. Deoxyadenosine + H2O <=> Deoxyinosine + Ammonia (R02556, EC 3.5.4.4). Catalysed by adenosine deaminase: OV14_0971.
Deoxyinosine <=> Hypoxanthine. Deoxyinosine + Orthophosphate <=> Hypoxanthine + 2-Deoxy-D-ribose 1-phosphate (R02748, EC 2.4.2.1). Catalysed by purine-nucleoside phosphorylase: deoD.
AMP <=> Adenine. AMP + Diphosphate <=> Adenine + 5-Phospho-alpha-D-ribose 1-diphosphate (R00190, EC 2.4.2.7). Catalysed by adenine phosphoribosyltransferase: apt.
Adenosine <=> Adenine. Adenosine + Orthophosphate <=> Adenine + alpha-D-Ribose 1-phosphate (R01561, EC 2.4.2.1). Catalysed by purine-nucleoside phosphorylase: deoD; purine-nucleoside/S-methyl-5'-thioadenosine phosphorylase / adenosine deaminase: OV14_3801.
Xanthine => Xanthosine 5'-phosphate. Xanthosine 5'-phosphate + Diphosphate <=> Xanthine + 5-Phospho-alpha-D-ribose 1-diphosphate (R02142, EC 2.4.2.22, 2.4.2.8). Catalysed by hypoxanthine phosphoribosyltransferase: OV14_0115; xanthine phosphoribosyltransferase: gpt (OV14_2791).
Xanthosine 5'-phosphate => Xanthosine. Xanthosine 5'-phosphate + H2O <=> Xanthosine + Orthophosphate (R02719, EC 3.1.3.5). Catalysed by 5'/3'-nucleotidase: surE; 5'-nucleotidase / UDP-sugar diphosphatase: OV14_0300.
Xanthosine <=> Xanthine. Xanthosine + Orthophosphate <=> Xanthine + alpha-D-Ribose 1-phosphate (R02297, EC 2.4.2.1). Catalysed by purine-nucleoside phosphorylase: deoD.
(S)-Allantoin <=> (R)(-)-Allantoin (R03925, EC 5.1.99.3). Catalysed by allantoin racemase: OV14_a0655, OV14_b0292, OV14_a1185.
(S)-Ureidoglycine => (S)-Ureidoglycolate. (S)-Ureidoglycine + H2O <=> (S)-Ureidoglycolate + Ammonia (R05554, EC 3.5.3.26). Catalysed by (S)-ureidoglycine aminohydrolase: OV14_a0652.
(S)-Ureidoglycolate <=> Urea + Glyoxylate. (S)-Ureidoglycolate <=> Glyoxylate + Urea (R00776, EC 4.3.2.3). Catalysed by ureidoglycolate lyase: allA (OV14_3907), OV14_a0408.
Urea => HCO3- + Ammonia. Urea + 2 H2O <=> HCO3- + 2 Ammonia (R13420, EC 3.5.1.5). Catalysed by urease subunit alpha: ureC (OV14_4029); urease subunit beta: ureB (OV14_4032); urease subunit gamma: ureA (OV14_4034).
ATP => AMP. ATP + H2O <=> AMP + Diphosphate (R00087, EC 3.6.1.9). Catalysed by nucleoside triphosphate diphosphatase: OV14_2540.
ATP => 3',5'-Cyclic AMP. ATP <=> 3',5'-Cyclic AMP + Diphosphate (R00089, EC 4.6.1.1). Catalysed by adenylate cyclase: cya3 (OV14_b0908), OV14_3557, OV14_0516, OV14_0401, OV14_b0028, OV14_1642, OV14_3194, OV14_b1234, cyaD (OV14_3112), OV14_3952, OV14_b0328, cyaC (OV14_4008), OV14_1391, OV14_b1025, cyaF (OV14_0260), OV14_3420, OV14_3421, cyaG (OV14_a1849), OV14_2457, OV14_1124, OV14_a1537, OV14_b0567, OV14_2220, OV14_a0343, OV14_a1022.
3',5'-Cyclic AMP => AMP. 3',5'-Cyclic AMP + H2O <=> AMP (R00191, EC 3.1.4.53). Catalysed by 3',5'-cyclic-AMP phosphodiesterase: OV14_1388.
Guanine => GMP. GMP + Diphosphate <=> Guanine + 5-Phospho-alpha-D-ribose 1-diphosphate (R01229, EC 2.4.2.22, 2.4.2.8). Catalysed by hypoxanthine phosphoribosyltransferase: OV14_0115; xanthine phosphoribosyltransferase: gpt.
dGTP => dGMP. dGTP + H2O <=> dGMP + Diphosphate (R01855, EC 3.6.1.-). Catalysed by XTP/dITP diphosphohydrolase: OV14_1291.
dGMP <=> Deoxyguanosine. dGMP + H2O <=> Deoxyguanosine + Orthophosphate (R01968, EC 3.1.3.5, 3.1.3.89). Catalysed by 5'/3'-nucleotidase: surE; 5'-nucleotidase: OV14_2120; 5'-nucleotidase / UDP-sugar diphosphatase: OV14_0300.
dGMP <=> dGDP. ATP + dGMP <=> ADP + dGDP (R02090, EC 2.7.4.8). Catalysed by guanylate kinase: OV14_2168.
N6-Succino-2-amino-2'-deoxyadenylate => dZMP. N6-Succino-2-amino-2'-deoxyadenylate <=> dZMP + Fumarate (R12851, EC 4.3.2.2). Catalysed by adenylosuccinate lyase: OV14_2940.
dZMP => dZDP. dZMP + ATP <=> dZDP + ADP (R12852, EC 2.7.4.8). Catalysed by guanylate kinase: OV14_2168.
dZDP => dZTP. dZDP + ATP <=> dZTP + ADP (R12853, EC 2.7.4.6). Catalysed by nucleoside-diphosphate kinase: OV14_2189.
Deoxyguanosine <=> Guanine. Deoxyguanosine + Orthophosphate <=> Guanine + 2-Deoxy-D-ribose 1-phosphate (R01969, EC 2.4.2.1). Catalysed by purine-nucleoside phosphorylase: deoD.
dGTP => Deoxyguanosine. dGTP + H2O <=> Deoxyguanosine + Triphosphate (R01856, EC 3.1.5.1). Catalysed by dGTPase: dgt (OV14_2606).
GTP => GMP. GTP + H2O <=> GMP + Diphosphate (R00426, EC 3.6.1.9). Catalysed by nucleoside triphosphate diphosphatase: OV14_2540.
GTP => Guanosine 3'-diphosphate 5'-triphosphate. ATP + GTP <=> AMP + Guanosine 3'-diphosphate 5'-triphosphate (R00429, EC 2.7.6.5). Catalysed by GTP diphosphokinase / guanosine-3',5'-bis(diphosphate) 3'-diphosphatase: OV14_2087.
Guanosine 3'-diphosphate 5'-triphosphate <=> Guanosine 3',5'-bis(diphosphate). Guanosine 3'-diphosphate 5'-triphosphate + H2O <=> Guanosine 3',5'-bis(diphosphate) + Orthophosphate (R03409, EC 3.6.1.11, 3.6.1.40). Catalysed by exopolyphosphatase / guanosine-5'-triphosphate,3'-diphosphate pyrophosphatase: OV14_1684, OV14_2214.
Guanosine 3',5'-bis(diphosphate) <=> GDP. Guanosine 3',5'-bis(diphosphate) + H2O <=> GDP + Diphosphate (R00336, EC 3.1.7.2). Catalysed by GTP diphosphokinase / guanosine-3',5'-bis(diphosphate) 3'-diphosphatase: OV14_2087.
GTP => 3',5'-Cyclic GMP. GTP <=> 3',5'-Cyclic GMP + Diphosphate (R00434, EC 4.6.1.1). Catalysed by adenylate cyclase: cya3, OV14_3557, OV14_0516, OV14_0401, OV14_b0028, OV14_1642, OV14_3194, OV14_b1234, cyaD, OV14_3952, OV14_b0328, cyaC, OV14_1391, OV14_b1025, cyaF, OV14_3420, OV14_3421, cyaG, OV14_2457, OV14_1124, OV14_a1537, OV14_b0567, OV14_2220, OV14_a0343, OV14_a1022.
IDP <=> ITP. ATP + IDP <=> ADP + ITP (R00722, EC 2.7.4.6). Catalysed by nucleoside-diphosphate kinase: OV14_2189.
ITP => IMP. ITP + H2O <=> IMP + Diphosphate (R00720, EC 3.6.1.66). Catalysed by XTP/dITP diphosphohydrolase: OV14_1291; nucleoside triphosphate diphosphatase: OV14_2540.
alpha-D-Ribose 1-phosphate <=> D-Ribose 5-phosphate (R01057, EC 5.4.2.2, 5.4.2.7). Catalysed by phosphoglucomutase: OV14_0351; phosphopentomutase: deoB (OV14_0972).
XTP => Xanthosine 5'-phosphate. XTP + H2O <=> Xanthosine 5'-phosphate + Diphosphate (R02720, EC 3.6.1.66). Catalysed by XTP/dITP diphosphohydrolase: OV14_1291.
dIDP <=> dITP. ATP + dIDP <=> ADP + dITP (R03530, EC 2.7.4.6). Catalysed by nucleoside-diphosphate kinase: OV14_2189.
dITP => 2'-Deoxyinosine 5'-phosphate. dITP + H2O <=> 2'-Deoxyinosine 5'-phosphate + Diphosphate (R03531, EC 3.6.1.66). Catalysed by XTP/dITP diphosphohydrolase: OV14_1291.
2',3'-Cyclic AMP => 3'-AMP. 2',3'-Cyclic AMP + H2O <=> 3'-AMP (R03537, EC 3.1.4.16). Catalysed by 2',3'-cyclic-nucleotide 2'-phosphodiesterase / 3'-nucleotidase: OV14_2807; 2',3'-cyclic-nucleotide 2'-phosphodiesterase: OV14_0240.
3'-AMP => Adenosine. 3'-AMP + H2O <=> Adenosine + Orthophosphate (R01562, EC 3.1.3.6). Catalysed by 2',3'-cyclic-nucleotide 2'-phosphodiesterase / 3'-nucleotidase: OV14_2807; 5'/3'-nucleotidase: surE.
2',3'-Cyclic GMP => Guanosine 3'-phosphate. 2',3'-Cyclic GMP + H2O <=> Guanosine 3'-phosphate (R05135, EC 3.1.4.16). Catalysed by 2',3'-cyclic-nucleotide 2'-phosphodiesterase / 3'-nucleotidase: OV14_2807; 2',3'-cyclic-nucleotide 2'-phosphodiesterase: OV14_0240.
Guanosine 3'-phosphate => Guanosine. Guanosine 3'-phosphate + H2O <=> Guanosine + Orthophosphate (R02148, EC 3.1.3.6). Catalysed by 2',3'-cyclic-nucleotide 2'-phosphodiesterase / 3'-nucleotidase: OV14_2807; 5'/3'-nucleotidase: surE.
Sulfate => Adenylyl sulfate. ATP + Sulfate <=> Diphosphate + Adenylyl sulfate (R00529, EC 2.7.7.4). Catalysed by bifunctional enzyme CysN/CysC: nodQ (OV14_b1343); sulfate adenylyltransferase subunit 1: cysN (OV14_1902); sulfate adenylyltransferase subunit 2: cysD (OV14_1903), nodP (OV14_b1344).
Adenylyl sulfate => 3'-Phosphoadenylyl sulfate. ATP + Adenylyl sulfate <=> ADP + 3'-Phosphoadenylyl sulfate (R00509, EC 2.7.1.25). Catalysed by bifunctional enzyme CysN/CysC: nodQ.

Compounds on the reference map, across all species:
ATP; ADP; CO2; Ammonia; AMP; GDP; Glycine; DNA; GTP; RNA; Glyoxylate; 3'-Phosphoadenylyl sulfate; Adenosine 3',5'-bisphosphate; Sulfate; L-Glutamine; ITP; Urea; IDP; D-Ribose 5-phosphate; 5-Phospho-alpha-D-ribose 1-diphosphate; IMP; dATP; GMP; Adenine; Carbamoyl phosphate; dADP; Oxalate; Adenosine; Adenylyl sulfate; Guanine; Hypoxanthine; dGTP; HCO3-; Inosine; ADP-ribose; Deoxyguanosine; dAMP; dGDP; dGMP; Urate; Xanthine; Guanosine; Allantoate; Deoxyadenosine; 3',5'-Cyclic AMP; (S)-Ureidoglycolate; alpha-D-Ribose 1-phosphate; Xanthosine 5'-phosphate; XTP; Oxalureate; 3',5'-Cyclic GMP; Guanosine 3',5'-bis(diphosphate); P1,P4-Bis(5'-adenosyl)tetraphosphate; P1,P4-Bis(5'-guanosyl) tetraphosphate; dIDP; dITP; 3'-AMP; Oxamate; Xanthosine; (S)-Ureidoglycine; (R)(-)-Allantoin; (S)-Allantoin; 2',3'-Cyclic AMP; N-Formiminoglycine; 5-Phosphoribosylamine; Aminoimidazole ribotide; Adenosine tetraphosphate; Inosine 5'-tetraphosphate; N6-(1,2-Dicarboxyethyl)-AMP; 5'-Phosphoribosylglycinamide; 5-Amino-4-imidazolecarboxyamide; 5'-Phosphoribosyl-N-formylglycinamide; P1,P4-Bis(5'-xanthosyl) tetraphosphate; Guanosine 3'-diphosphate 5'-triphosphate; 2-(Formamido)-N1-(5'-phosphoribosyl)acetamidine; 1-(5'-Phosphoribosyl)-5-amino-4-imidazolecarboxamide; 1-(5'-Phosphoribosyl)-5-formamido-4-imidazolecarboxamide; 1-(5-Phospho-D-ribosyl)-5-amino-4-imidazolecarboxylate; 1-(5'-Phosphoribosyl)-5-amino-4-(N-succinocarboxamide)-imidazole; 5-Aminoimidazole; Deoxyinosine; Urate-3-ribonucleoside; 5-Ureido-4-imidazole carboxylate; 5-Amino-4-imidazole carboxylate; Acetyl adenylate; Guanosine 3'-phosphate; 2',3'-Cyclic GMP; Imidazolone; 2'-Deoxyinosine 5'-phosphate; P1,P3-Bis(5'-adenosyl) triphosphate; 5'-Benzoylphosphoadenosine; 5'-Butyrylphosphoinosine; 5-Hydroxyisourate; 5-Hydroxy-2-oxo-4-ureido-2,5-dihydro-1H-imidazole-5-carboxylate; 5-Carboxyamino-1-(5-phospho-D-ribosyl)imidazole; N6-Succino-2-amino-2'-deoxyadenylate; dZMP; dZDP; dZTP; 8-Hydroxyadenine; 2,8-Dihydroxyadenine

Modules complete in this genome:
De novo purine biosynthesis, PRPP + glutamine => IMP (M00048)
Adenine ribonucleotide biosynthesis, IMP => ADP,ATP (M00049)
Guanine ribonucleotide biosynthesis, IMP => GDP,GTP (M00050)
PRPP biosynthesis, ribose-5P => PRPP (M00005)
Guanine ribonucleotide degradation, GMP => Urate (M00959)
Adenine ribonucleotide degradation, AMP => Urate (M00958)

Related pathways:
Pentose phosphate pathway; Arginine biosynthesis; Alanine, aspartate and glutamate metabolism; Glycine, serine and threonine metabolism; Histidine metabolism; Glyoxylate and dicarboxylate metabolism; Thiamine metabolism; Riboflavin metabolism; Folate biosynthesis
